Cholesterol metabolism in Odontophorus gujanensis

Class: Steroid metabolism. Proteins placed by automatic annotation (unreviewed entries).

Member: adrenodoxin-NADP(+) reductase (EC 1.18.1.6). Genes: Fdxr (ODOGUJ_R14032, A0A7K9YF99)
  2 reduced [adrenodoxin] + NADP(+) + H(+) = 2 oxidized [adrenodoxin] + NADPH [RHEA:42312]
Other members. Genes: Star_1 (ODOGUJ_R14387, A0A7K9Z347)
